Sphingolipid metabolism in Malassezia restricta CBS 7877

Class: Lipid metabolism. Proteins placed by automatic annotation (unreviewed entries).

Member: sphingolipid 4-desaturase (EC 1.14.19.17). Genes: dsd1 (DNF11_0698, A0A3G2S3B5)
  an N-acylsphinganine + 2 Fe(II)-[cytochrome b5] + O2 + 2 H(+) = an N-acylsphing-4-enine + 2 Fe(III)-[cytochrome b5] + 2 H2O [RHEA:46544]
Other members. Genes: FADS3 (DNF11_0156, A0A3G2RZY9), Ugcg (DNF11_1087, A0A3G2S7L5)
